A KEGG organism pathway
Organism: Shinella zoogloeoides (Prokaryotes > Bacteria > Alphaproteobacteria > Shinella)
Genes are placed on KEGG's reference pathway by orthology. The organism may not use every step.

[Reaction sequence 1]
Step 1: Acetyl-CoA + Oxaloacetate <=> Citrate. Citrate + CoA <=> Acetyl-CoA + H2O + Oxaloacetate (R00351, EC 2.3.3.1). Catalysed by citrate synthase: gltA (K8M09_07895).
Step 2: Citrate <=> Isocitrate. Citrate <=> cis-Aconitate + H2O (R01325, EC 4.2.1.3). Catalysed by aconitate hydratase: acnA (K8M09_16490). Then: Isocitrate <=> cis-Aconitate + H2O (R01900, EC 4.2.1.3). Catalysed by aconitate hydratase: acnA. Alternatively: Citrate <=> Isocitrate (R01324, EC 4.2.1.3). Catalysed by aconitate hydratase: acnA.
Step 3: Isocitrate => 2-Oxoglutarate. Isocitrate + NADP+ <=> Oxalosuccinate + NADPH + H+ (R01899, EC 1.1.1.42). Catalysed by isocitrate dehydrogenase: K8M09_08935. Then: Oxalosuccinate <=> 2-Oxoglutarate + CO2 (R00268, EC 1.1.1.42). Catalysed by isocitrate dehydrogenase: K8M09_08935. Alternatively: Isocitrate + NADP+ <=> 2-Oxoglutarate + CO2 + NADPH + H+ (R00267, EC 1.1.1.42). Catalysed by isocitrate dehydrogenase: K8M09_08935.
Step 4: 2-Oxoglutarate + Enzyme N6-(lipoyl)lysine => [Dihydrolipoyllysine-residue succinyltransferase] S-succinyldihydrolipoyllysine. 2-Oxoglutarate + Thiamin diphosphate <=> 3-Carboxy-1-hydroxypropyl-ThPP + CO2 (R00621, EC 1.2.4.2). Catalysed by 2-oxoglutarate dehydrogenase E1 component: K8M09_15865. Then: 3-Carboxy-1-hydroxypropyl-ThPP + Enzyme N6-(lipoyl)lysine <=> [Dihydrolipoyllysine-residue succinyltransferase] S-succinyldihydrolipoyllysine + Thiamin diphosphate (R03316, EC 1.2.4.2). Catalysed by 2-oxoglutarate dehydrogenase E1 component: K8M09_15865. Alternatively: 2-Oxoglutarate + Enzyme N6-(lipoyl)lysine <=> [Dihydrolipoyllysine-residue succinyltransferase] S-succinyldihydrolipoyllysine + CO2 (R01700, EC 1.2.4.2). Catalysed by 2-oxoglutarate dehydrogenase E1 component: K8M09_15865.
Step 5: [Dihydrolipoyllysine-residue succinyltransferase] S-succinyldihydrolipoyllysine <=> Succinyl-CoA + Enzyme N6-(dihydrolipoyl)lysine. Succinyl-CoA + Enzyme N6-(dihydrolipoyl)lysine <=> CoA + [Dihydrolipoyllysine-residue succinyltransferase] S-succinyldihydrolipoyllysine (R02570, EC 2.3.1.61). Catalysed by 2-oxoglutarate dehydrogenase E2 component (dihydrolipoamide succinyltransferase): odhB (K8M09_15860).
Step 6: Enzyme N6-(dihydrolipoyl)lysine <=> Enzyme N6-(lipoyl)lysine. Enzyme N6-(dihydrolipoyl)lysine + NAD+ <=> Enzyme N6-(lipoyl)lysine + NADH + H+ (R07618, EC 1.8.1.4). Catalysed by dihydrolipoyl dehydrogenase: lpdA (K8M09_07680), lpdA (K8M09_15835).
Step 7: Succinyl-CoA <=> Succinate. ATP + Succinate + CoA <=> ADP + Orthophosphate + Succinyl-CoA (R00405, EC 6.2.1.5). Catalysed by succinyl-CoA synthetase alpha subunit: sucD (K8M09_15870); succinyl-CoA synthetase beta subunit: sucC (K8M09_15875).
Step 8: Succinate <=> Fumarate. Quinone + Succinate <=> Hydroquinone + Fumarate (R02164, EC 1.3.5.1). Catalysed by succinate dehydrogenase flavoprotein subunit: sdhA (K8M09_15900); succinate dehydrogenase iron-sulfur subunit: K8M09_15895; succinate dehydrogenase cytochrome b subunit: sdhC (K8M09_15910); succinate dehydrogenase membrane anchor subunit: sdhD (K8M09_15905).
Step 9: Fumarate <=> (S)-Malate. (S)-Malate <=> Fumarate + H2O (R01082, EC 4.2.1.2). Catalysed by fumarate hydratase, class II: fumC (K8M09_09165).
Step 10: (S)-Malate <=> Oxaloacetate. (S)-Malate + NAD+ <=> Oxaloacetate + NADH + H+ (R00342, EC 1.1.1.37). Catalysed by malate dehydrogenase: mdh (K8M09_15880).

[Reaction sequence 2]
Step 1: Pyruvate + Thiamin diphosphate => 2-(alpha-Hydroxyethyl)thiamine diphosphate. Pyruvate + Thiamin diphosphate <=> 2-(alpha-Hydroxyethyl)thiamine diphosphate + CO2 (R00014, EC 1.2.4.1). Catalysed by pyruvate dehydrogenase E1 component subunit alpha: pdhA (K8M09_07660); pyruvate dehydrogenase E1 component subunit beta: K8M09_07665.
Step 2: 2-(alpha-Hydroxyethyl)thiamine diphosphate + Enzyme N6-(lipoyl)lysine <=> [Dihydrolipoyllysine-residue acetyltransferase] S-acetyldihydrolipoyllysine + Thiamin diphosphate (R03270, EC 1.2.4.1). Catalysed by pyruvate dehydrogenase E1 component subunit alpha: pdhA; pyruvate dehydrogenase E1 component subunit beta: K8M09_07665.
Step 3: [Dihydrolipoyllysine-residue acetyltransferase] S-acetyldihydrolipoyllysine <=> Acetyl-CoA + Enzyme N6-(dihydrolipoyl)lysine. Acetyl-CoA + Enzyme N6-(dihydrolipoyl)lysine <=> CoA + [Dihydrolipoyllysine-residue acetyltransferase] S-acetyldihydrolipoyllysine (R02569, EC 2.3.1.12). Catalysed by pyruvate dehydrogenase E2 component (dihydrolipoyllysine-residue acetyltransferase): K8M09_07670.
Alternative to steps 1-3: Pyruvate => Acetyl-CoA. Pyruvate + CoA + NAD+ <=> Acetyl-CoA + CO2 + NADH + H+ (R00209, EC 1.2.1.104). Catalysed by pyruvate dehydrogenase E1 component subunit alpha: pdhA; pyruvate dehydrogenase E1 component subunit beta: K8M09_07665; dihydrolipoyl dehydrogenase: lpdA; pyruvate dehydrogenase E2 component (dihydrolipoyllysine-residue acetyltransferase): K8M09_07670.
Step 4: Enzyme N6-(dihydrolipoyl)lysine <=> Enzyme N6-(lipoyl)lysine. Reaction R07618 (lpdA), as in step 6 of reaction sequence 1.

[Further reactions]
Oxaloacetate => Phosphoenolpyruvate. ATP + Oxaloacetate <=> ADP + Phosphoenolpyruvate + CO2 (R00341, EC 4.1.1.49). Catalysed by phosphoenolpyruvate carboxykinase (ATP): K8M09_17520.
Pyruvate => Oxaloacetate. ATP + Pyruvate + HCO3- <=> ADP + Orthophosphate + Oxaloacetate (R00344, EC 6.4.1.1). Catalysed by pyruvate carboxylase: pyc (K8M09_16500).

[Compounds on the reference map, across all species]
Pyruvate; Acetyl-CoA; 2-Oxoglutarate; Oxaloacetate; Succinate; Thiamin diphosphate; Phosphoenolpyruvate; Succinyl-CoA; Fumarate; (S)-Malate; Citrate; Isocitrate; cis-Aconitate; 2-(alpha-Hydroxyethyl)thiamine diphosphate; Oxalosuccinate; 3-Carboxy-1-hydroxypropyl-ThPP; Enzyme N6-(lipoyl)lysine; Enzyme N6-(dihydrolipoyl)lysine; [Dihydrolipoyllysine-residue succinyltransferase] S-succinyldihydrolipoyllysine; [Dihydrolipoyllysine-residue acetyltransferase] S-acetyldihydrolipoyllysine

Name of this pathway: Citrate cycle (TCA cycle) - Shinella zoogloeoides
KEGG pathway szo00020
Class: Metabolism > Carbohydrate metabolism

The citrate cycle (TCA cycle, Krebs cycle) is an important aerobic pathway for the final steps of the oxidation of carbohydrates and fatty acids. The cycle starts with acetyl-CoA, the activated form of acetate, derived from glycolysis and pyruvate oxidation for carbohydrates and from beta oxidation of fatty acids. The two-carbon acetyl group in acetyl-CoA is transferred to the four-carbon compound of oxaloacetate to form the six-carbon compound of citrate. In a series of reactions two carbons in citrate are oxidized to CO2 and the reaction pathway supplies NADH for use in the oxidative phosphorylation and other metabolic processes. The pathway also supplies important precursor metabolites including 2-oxoglutarate. At the end of the cycle the remaining four-carbon part is transformed back to oxaloacetate. According to the genome sequence data, many organisms seem to lack genes for the full cycle, but contain genes for specific segments.

[Modules complete in this genome]
Citrate cycle, first carbon oxidation, oxaloacetate => 2-oxoglutarate (M00010)
Citrate cycle, second carbon oxidation, 2-oxoglutarate => oxaloacetate (M00011)
Citrate cycle (TCA cycle, Krebs cycle) (M00009)
Pyruvate oxidation, pyruvate => acetyl-CoA (M00307)

[Related pathways]
Glycolysis / Gluconeogenesis; Ascorbate and aldarate metabolism; Fatty acid biosynthesis; Fatty acid elongation; Fatty acid degradation; Oxidative phosphorylation; Arginine biosynthesis; Alanine, aspartate and glutamate metabolism; Valine, leucine and isoleucine degradation; Tyrosine metabolism; D-Amino acid metabolism; Glyoxylate and dicarboxylate metabolism
